Organism: Fragaria vesca
Source: MapMan bin assignment (PLAZA 5.0)

Genes assigned to this bin (1):
- FvH4_6g40740

MapMan bin: RNA processing > RNA surveillance > exosome complex > EXO9 core complex > component RRP42
Identifier: 16.4.1.1.3
Parent bin: RNA processing > RNA surveillance > exosome complex > EXO9 core complex
